D-ribose degradation in Neobacillus cucumis

Class: Carbohydrate metabolism. Proteins placed by automatic annotation (unreviewed entries).

Sub-pathway: D-ribose 5-phosphate from beta-D-ribopyranose
Step 2 of 2: ribokinase (EC 2.7.1.15). Genes: rbsK (CVD27_01975, A0A2N5HVT6), rbsK (CVD27_02180, A0A2N5HVW7)
  D-ribose + ATP = D-ribose 5-phosphate + ADP + H(+) [RHEA:13697]
